MapMan bin: Coenzyme metabolism > chlorophyll metabolism > chlorophyll biosynthesis > de novo phytyl-diphosphate biosynthesis > geranylgeranyl reductase (CHLP)
Species: Setaria italica
Database: MapMan bin assignment (PLAZA 5.0)
Identifier: 7.13.1.8.1
Parent bin: Coenzyme metabolism > chlorophyll metabolism > chlorophyll biosynthesis > de novo phytyl-diphosphate biosynthesis

Genes assigned to this bin (2):
- Seita.1G318400
- Seita.5G052000
